NAD(+) biosynthesis in Halorarum salinum

Class: Cofactor biosynthesis. Proteins placed by automatic annotation (unreviewed entries).

Sub-pathway: NAD(+) from deamido-NAD(+) (ammonia route)
Step 1 of 1: NAD(+) synthase (EC 6.3.1.5). Genes: nadE (HUG12_18540, A0A7D5QCA0), nadE (HUG12_05420, A0A7D5QG50)
  deamido-NAD(+) + NH4(+) + ATP = AMP + diphosphate + NAD(+) + H(+) [RHEA:21188]

Sub-pathway: NAD(+) from nicotinamide D-ribonucleotide
Step 1 of 1: nicotinamide-nucleotide adenylyltransferase (EC 2.7.7.1). Genes: HUG12_16540 (A0A7D5LC62)
  beta-nicotinamide D-ribonucleotide + ATP + H(+) = diphosphate + NAD(+) [RHEA:21360]

Sub-pathway: nicotinate D-ribonucleotide from nicotinate
Step 1 of 1: nicotinate phosphoribosyltransferase (EC 6.3.4.21). Genes: HUG12_05035 (A0A7D5L9B3)
  5-phospho-alpha-D-ribose 1-diphosphate + nicotinate + ATP + H2O = nicotinate beta-D-ribonucleotide + ADP + phosphate + diphosphate [RHEA:36163]
